Organism: Pseudothauera nasutitermitis. Proteins placed by automatic annotation (unreviewed entries).

Member: diguanylate cyclase (EC 2.7.7.65). Genes: E6C76_21490 (A0A4S4AML9)
  2 GTP = 3',3'-c-di-GMP + 2 diphosphate [RHEA:24898]

Pathway: 3',5'-cyclic di-GMP biosynthesis (purine metabolism) in Pseudothauera nasutitermitis.
